A KEGG organism pathway
Organism: Methanocella arvoryzae (Prokaryotes > Archaea > Methanobacteriota > Methanocella)
Derived from the reference map by orthology, which does not show that the pathway is active here.

Reactions
* Acetyl-CoA <=> Acetoacetyl-CoA. 2 Acetyl-CoA <=> CoA + Acetoacetyl-CoA (R00238, EC 2.3.1.9). Catalysed by acetyl-CoA C-acetyltransferase: paaJ (RCIX150).
* Acetoacetyl-CoA + Acetyl-CoA => (S)-3-Hydroxy-3-methylglutaryl-CoA. (S)-3-Hydroxy-3-methylglutaryl-CoA + CoA <=> Acetyl-CoA + H2O + Acetoacetyl-CoA (R01978, EC 2.3.3.10). Catalysed by hydroxymethylglutaryl-CoA synthase: RCIX149.
* (R)-Malate <=> Pyruvate. (R)-Malate + NAD+ <=> Pyruvate + CO2 + NADH + H+ (R00215, EC 1.1.1.83). Catalysed by tartrate dehydrogenase/decarboxylase / D-malate dehydrogenase: leuB-1 (RCIX993).
* Pyruvate => (S)-2-Acetolactate. (S)-2-Acetolactate + CO2 <=> 2 Pyruvate (R00226, EC 2.2.1.6). Catalysed by acetolactate synthase I/II/III large subunit: ilvB (LRC534); acetolactate synthase I/III small subunit: ilvN (LRC533).
* (S)-2-Acetolactate => (R)-Acetoin. (S)-2-Acetolactate <=> (R)-Acetoin + CO2 (R02948, EC 4.1.1.5). Catalysed by acetolactate decarboxylase: alsD (RCIX2494).
* Pyruvate => Acetyl-CoA. 2 Reduced ferredoxin + Acetyl-CoA + CO2 + 2 H+ <=> 2 Oxidized ferredoxin + Pyruvate + CoA (R01196, EC 1.2.7.1). Catalysed by pyruvate ferredoxin oxidoreductase alpha subunit: porA-1 (RCIX489), porA-2 (RRC107); pyruvate ferredoxin oxidoreductase beta subunit: porB-1 (RCIX490), porB-2 (RRC106); pyruvate ferredoxin oxidoreductase delta subunit: porD-1 (RCIX488), porD-2 (RRC110); pyruvate ferredoxin oxidoreductase gamma subunit: porC-2 (RRC109), porC-1 (RCIX486).

Compounds on the reference map, across all species
Pyruvate; Acetyl-CoA; L-Glutamate; 2-Oxoglutarate; Succinate; Succinyl-CoA; Fumarate; Methanol; Butanoyl-CoA; Acetoacetate; Acetone; Succinate semialdehyde; Butanoic acid; Acetoacetyl-CoA; 4-Aminobutanoate; (S)-3-Hydroxy-3-methylglutaryl-CoA; (R)-Malate; Diacetyl; (R)-Acetoin; Crotonoyl-CoA; 4-Hydroxybutanoic acid; (R)-3-Hydroxybutanoate; (S)-3-Hydroxybutanoyl-CoA; Maleic acid; Butanal; (S)-Acetoin; Propan-2-ol; Vinylacetyl-CoA; Glutaconyl-1-CoA; Butanoylphosphate; 2-Hydroxyglutarate; (R,R)-Butane-2,3-diol; (S,S)-Butane-2,3-diol; 2-Hydroxyglutaryl-CoA; (R)-3-Hydroxybutanoyl-CoA; (R)-3-((R)-3-Hydroxybutanoyloxy)butanoate; (S)-2-Acetolactate; 1-Butanol; Poly-beta-hydroxybutyrate; 3-Butynoate; 3-Butyn-1-al; 3-Butyn-1-ol; 4-Hydroxybutyryl-CoA; Methyl acetate; meso-2,3-Butanediol; Propane; Butane

The pathway described above: Butanoate metabolism - Methanocella arvoryzae
KEGG pathway rci00650
Class: Metabolism > Carbohydrate metabolism

Related pathways
* Glycolysis / Gluconeogenesis; Citrate cycle (TCA cycle); Alanine, aspartate and glutamate metabolism; Arginine and proline metabolism; Pyruvate metabolism; Vitamin B6 metabolism
